EMBL GEMs Onion yellows phytoplasma OY M onion yellows: Folate Metabolism
Organism: Onion yellows phytoplasma OY M onion yellows
7 reactions and 4 genes.
The model file names no subsystems; reactions are grouped by the subsystem or pathway that their identifiers have in BiGG, VMH, KEGG or MetaCyc, so a group may be only a fragment of its pathway.

reaction | equation | compartment | EC | gene rule | PMID
Dihydrofolate reductase | 7,8-Dihydrofolate + NADP+ <-> NADPH + Folate | cytosol | - | WP_011160668.1 | -
Formate-tetrahydrofolate ligase | ATP + Formate + 5,6,7,8-Tetrahydrofolate -> 10-Formyltetrahydrofolate + ADP + Phosphate | cytosol | 6.3.4.3 | - | -
Glycolaldehyde dehydrogenase | Glycolaldehyde + H2O + NAD+ -> Glycolate + 2 H+ + NADH | cytosol | 1.2.1.21 | - | -
2-amino-4-hydroxy-6-hydroxymethyldihydropteridine diphosphokinase | ATP + 2 Amino 4 hydroxy 6 hydroxymethyl 7 8 dihydropteridine -> AMP + H+ + 2 Amino 4 hydroxy 6 hydroxymethyl 7 8 dihydropteridine diphosphate | cytosol | - | WP_011160929.1 | -
Dihydropteroate synthase | 4-Aminobenzoate + 2 Amino 4 hydroxy 6 hydroxymethyl 7 8 dihydropteridine diphosphate -> Dihydropteroate + Diphosphate | cytosol | 2.5.1.15 | WP_011160930.1 | -
Aminomethyltransferase | 5-Formyltetrahydrofolate + H+ -> H2O + 5,10-Methenyltetrahydrofolate | cytosol | 2.1.2.10 | - | -
Tetrahydrofolate aminomethyltransferase | H2O + 5,10-Methenyltetrahydrofolate -> 5-Formyltetrahydrofolate + H+ | cytosol | 2.1.2.10 | WP_011160556.1 | -